Pyrimidine metabolism - Sellimonas caecigallum
KEGG pathway scag00240
Organism: Sellimonas caecigallum (Prokaryotes > Bacteria > Clostridia > Sellimonas)
The steps and any description are KEGG's general ones. This genome's genes are matched to them by orthology.
Only part of this genome's gene assignments is listed here.
Class: Metabolism > Nucleotide metabolism

Reactions
* L-Glutamine => Carbamoyl phosphate. 2 ATP + L-Glutamine + HCO3- + H2O <=> 2 ADP + Orthophosphate + L-Glutamate + Carbamoyl phosphate (R00575, EC 6.3.5.5). Catalysed by carbamoyl-phosphate synthase large subunit: carB (ACI3DM_13340).
* Carbamoyl phosphate => N-Carbamoyl-L-aspartate. Carbamoyl phosphate + L-Aspartate <=> Orthophosphate + N-Carbamoyl-L-aspartate (R01397, EC 2.1.3.2). Catalysed by aspartate carbamoyltransferase catalytic subunit: pyrB (ACI3DM_00980).
* Orotate + 5-Phospho-alpha-D-ribose 1-diphosphate <=> Orotidine 5'-phosphate. Orotidine 5'-phosphate + Diphosphate <=> Orotate + 5-Phospho-alpha-D-ribose 1-diphosphate (R01870, EC 2.4.2.10). Catalysed by orotate phosphoribosyltransferase: pyrE (ACI3DM_09540).
* Orotidine 5'-phosphate => UMP. Orotidine 5'-phosphate <=> UMP + CO2 (R00965, EC 4.1.1.23). Catalysed by orotidine-5'-phosphate decarboxylase: pyrF (ACI3DM_09525).
* dUMP => dTMP. dUMP + 5,10-Methylenetetrahydrofolate <=> Dihydrofolate + dTMP (R02101, EC 2.1.1.45). Catalysed by thymidylate synthase: thyA (ACI3DM_01950).
* UMP <=> UDP. ATP + UMP <=> ADP + UDP (R00158, EC 2.7.4.22). Catalysed by uridylate kinase: pyrH (ACI3DM_00060).
* Uracil => UMP. UMP + Diphosphate <=> Uracil + 5-Phospho-alpha-D-ribose 1-diphosphate (R00966, EC 2.4.2.9). Catalysed by uracil phosphoribosyltransferase: upp (ACI3DM_06670).
* Uridine <=> Uracil. Uridine + Orthophosphate <=> Uracil + alpha-D-Ribose 1-phosphate (R01876, EC 2.4.2.3). Catalysed by uridine phosphorylase: udp (ACI3DM_04370).
* Deoxyuridine <=> Uracil. Deoxyuridine + Orthophosphate <=> Uracil + 2-Deoxy-D-ribose 1-phosphate (R02484, EC 2.4.2.3). Catalysed by uridine phosphorylase: udp.
* CMP <=> CDP. ATP + CMP <=> ADP + CDP (R00512, EC 2.7.4.25). Catalysed by CMP/dCMP kinase: cmk (ACI3DM_10915).
* dCMP => dUMP. dCMP + H2O <=> dUMP + Ammonia (R01663, EC 3.5.4.12). Catalysed by dCMP deaminase: ACI3DM_06675.
* dCMP <=> dCDP. ATP + dCMP <=> ADP + dCDP (R01665, EC 2.7.4.25). Catalysed by CMP/dCMP kinase: cmk.
